Gut microbiome atlas model msp_0590: genome-scale metabolic model of unclassified Parabacteroides (metagenomic species pangenome msp_0590)
An automatically built model of a metagenomic species pangenome from the Human Gut Microbiome Atlas. It has no gene rules.

The model has 1547 reactions, 1564 metabolites and 0 genes. Metabolites by compartment: cytosol 1417, boundary 141, extracellular 5, extracellularC 1.
The model file names no subsystems; reactions are grouped by the subsystem or pathway that their identifiers have in BiGG, VMH, KEGG or MetaCyc, so a group may be only a fragment of its pathway.

Subsystems (reactions, genes):
- Reactions with no subsystem: 458, 0
- Transport: 155, 0
- Exchange and demand reactions: 133, 0
- Purine metabolism: 64, 0
- Pyrimidine metabolism: 53, 0
- Porphyrin and chlorophyll metabolism: 27, 0
- Arginine and proline metabolism: 25, 0
- Glycine, serine and threonine metabolism: 22, 0
- Amino sugar and nucleotide sugar metabolism: 18, 0
- Pentose and glucuronate interconversions: 18, 0
- Galactose metabolism: 18, 0
- Glycolysis / Gluconeogenesis: 16, 0
- Starch and sucrose metabolism: 16, 0
- Nicotinate and nicotinamide metabolism: 16, 0
- Cysteine and methionine metabolism: 16, 0
- Pentose phosphate pathway: 16, 0
- Alanine, aspartate and glutamate metabolism: 15, 0
- Phenylalanine, tyrosine and tryptophan biosynthesis: 15, 0
- One carbon pool by folate: 14, 0
- Steroid hormone biosynthesis: 14, 0
- Aminoacyl-tRNA biosynthesis: 14, 0
- Lysine biosynthesis: 13, 0
- Glycerolipid metabolism: 13, 0
- Terpenoid backbone biosynthesis: 13, 0
- Pantothenate and CoA biosynthesis: 12, 0
- Ubiquinone and other terpenoid-quinone biosynthesis: 12, 0
- Drug metabolism - other enzymes: 12, 0
- Pyruvate metabolism: 11, 0
- Folate biosynthesis: 11, 0
- Riboflavin metabolism: 10, 0
- Thiamine metabolism: 10, 0
- Fatty acid biosynthesis: 10, 0
- Valine, leucine and isoleucine biosynthesis: 10, 0
- Fatty Acid Degradation: 10, 0
- Glyoxylate and dicarboxylate metabolism: 9, 0
- Propanoate metabolism: 9, 0
- Glycerophospholipid metabolism: 8, 0
- Butanoate metabolism: 8, 0
- Primary bile acid biosynthesis: 8, 0
- Lipopolysaccharide biosynthesis: 8, 0
- Glutathione metabolism: 7, 0
- Vitamin B6 metabolism: 7, 0
- Streptomycin biosynthesis: 7, 0
- Methane metabolism: 7, 0
- Fructose and mannose metabolism: 7, 0
- Histidine metabolism: 7, 0
- Peptidoglycan biosynthesis: 7, 0
- Phenylalanine metabolism: 6, 0
- Tryptophan metabolism: 6, 0
- Sphingolipid metabolism: 6, 0
- Ascorbate and aldarate metabolism: 6, 0
- Citrate cycle (TCA cycle): 5, 0
- Cyanoamino acid metabolism: 5, 0
- Chloroalkane and chloroalkene degradation: 5, 0
- Benzoate degradation: 4, 0
- Nitrogen metabolism: 4, 0
- Taurine and hypotaurine metabolism: 4, 0
- D-Glutamine and D-glutamate metabolism: 4, 0
- Lysine degradation: 4, 0
- Sulfur metabolism: 4, 0
- Valine, leucine and isoleucine degradation: 4, 0
- Biotin metabolism: 4, 0
- Inositol phosphate metabolism: 4, 0
- beta-Alanine metabolism: 3, 0
- Lipoic acid metabolism: 3, 0
- alpha-Linolenic acid metabolism: 3, 0
- Nitrotoluene degradation: 3, 0
- D-Alanine metabolism: 2, 0
- Synthesis and degradation of ketone bodies: 2, 0
- Carbon fixation in photosynthetic organisms: 2, 0
- L-idonate degradation: 2, 0
- Tyrosine metabolism: 2, 0
- Selenocompound metabolism: 2, 0
- Phenylpropanoid biosynthesis: 2, 0
- Aminobenzoate degradation: 2, 0
- Atrazine degradation: 2, 0
- Butirosin and neomycin biosynthesis: 2, 0
- Naphthalene degradation: 2, 0
- Arachidonic acid metabolism: 2, 0
- Ether lipid metabolism: 2, 0
- (aminomethyl)phosphonate degradation: 1, 0
- pyruvate fermentation to acetate and lactate I: 1, 0
- superoxide radicals degradation: 1, 0
- glucose and glucose-1-phosphate degradation: 1, 0
- superpathway of chorismate metabolism: 1, 0
- S-methyl-5-thio-alpha-D-ribose 1-phosphate degradation II: 1, 0
- sorbitol biosynthesis II: 1, 0
- beta-alanine biosynthesis II: 1, 0
- glycerol degradation V: 1, 0
- choline-O-sulfate degradation: 1, 0
- superpathway of (Kdo)2-lipid A biosynthesis: 1, 0
- succinoglycan biosynthesis: 1, 0
- sedoheptulose bisphosphate bypass: 1, 0
- L-lysine biosynthesis I: 1, 0
- glycocholate metabolism (bacteria): 1, 0
- phenylmercury acetate degradation: 1, 0
- superpathway of seleno-compound metabolism: 1, 0
- Caprolactam degradation: 1, 0
- D-Arginine and D-ornithine metabolism: 1, 0
- lactose degradation II: 1, 0
- Chlorocyclohexane and chlorobenzene degradation: 1, 0
- poly(ribitol phosphate) wall teichoic acid biosynthesis I (B. subtilis): 1, 0
- acetyl-CoA fermentation to butanoate II: 1, 0
- glycolysis V (Pyrococcus): 1, 0
- Limonene and pinene degradation: 1, 0
- Biosynthesis of ansamycins: 1, 0
- Metabolism of xenobiotics by cytochrome P450: 1, 0
- colanic acid building blocks biosynthesis: 1, 0
- long-chain fatty acid activation: 1, 0
- N-Glycan biosynthesis: 1, 0
- Fatty acid elongation: 1, 0
- Glycosphingolipid biosynthesis - ganglio series: 1, 0
- arsenate detoxification I (glutaredoxin): 1, 0
- UREA CYCLE: 1, 0
- vancomycin resistance I: 1, 0
- Biosynthesis of unsaturated fatty acids: 1, 0
- Styrene degradation: 1, 0
- enterobacterial common antigen biosynthesis: 1, 0
- superpathway of cytosolic glycolysis (plants), pyruvate dehydrogenase and TCA cycle: 1, 0
- spermine and spermidine degradation I: 1, 0
- superpathway of phospholipid biosynthesis I (bacteria): 1, 0
- Flavone and flavonol biosynthesis: 1, 0
- sulfide oxidation III (persulfide dioxygenase): 1, 0
- ATP biosynthesis: 1, 0
- L-leucine degradation I: 1, 0

Biomass reaction Biomass_Bacteria: 54.613 H2O + 59.98 ATP + 0.001787 NAD + 4.5e-05 NADH + 0.000335 NADPH + 0.000112 NADP + 0.000168 CoA + 0.01128 NH3 + 0.000223 FAD + 0.000223 Pyridoxal phosphate + 0.000223 S-Adenosyl-L-methionine + 0.000279 Acetyl-CoA + 0.2557 L-Glutamate + 0.000223 Heme + 0.003008 Mn2+ + 0.5953 Glycine + 0.003008 Zn2+ + 0.4991 L-Alanine + 0.2091 GTP + 0.3334 L-Lysine + 0.2342 L-Aspartate + 0.000223 GSH + 0.00376 Sulfate + 0.2874 L-Arginine + 0.1298 CTP + 0.2557 L-Glutamine + 0.2097 L-Serine + 0.000223 TPP + 0.003008 Cu2+ + 0.1493 L-Methionine + 0.1401 UTP + 0.004512 Ca2+ + 0.05523 L-Tryptophan + 0.18 L-Phenylalanine + 0.134 L-Tyrosine + 3.1e-05 Malonyl-CoA + 9.8e-05 Succinyl-CoA + 0.08899 L-Cysteine + 0.000223 Tetrahydrofolate + 0.004512 Cl- + 0.4378 L-Leucine + 0.02481 dATP + 0.03327 Putrescine + 0.0921 L-Histidine + 0.000223 5-10-Methylenetetrahydrofolate + 0.2148 L-Proline + 0.2342 L-Asparagine + 0.003008 Co2+ + 0.4119 L-Valine + 0.2465 L-Threonine + 0.000223 10-Formyltetrahydrofolate + 0.000223 Chorismate + 0.000223 Riboflavin + 0.02561 dGTP + 0.007519 Mg + 0.006744 Spermidine + 0.2823 L-Isoleucine + 0.000223 5-Methyltetrahydrofolate + 0.02561 dCTP + 0.02481 TTP + 0.000223 Siroheme + 5.5e-05 Bactoprenyl diphosphate + 0.006767 Fe2+ + 0.006767 fe3 + 0.001345 two linked disacharide tripeptide murein units (uncrosslinked, middle of chain) + 0.000605 two disacharide linked murein units, tripeptide crosslinked tetrapeptide (A2pm->D-ala) (middle of chain) + 0.005381 two linked disacharide tetrapeptide murein units (uncrosslinked, middle of chain) + 0.005448 two disacharide linked murein units, tetrapeptide corsslinked tetrapeptide (A2pm->D-ala) (middle of chain) + 0.000673 three disacharide linked murein units (tetrapeptide crosslinked tetrapeptide (A2pm->D-ala) & tetrapeptide corsslinked tetrapeptide (A2pm->D-ala)) (middle of chain) => 59.81 ADP + 58.8062 Phosphate + 0.7498 PPi + 59.81 H+ + Biomass